L-isoleucine biosynthesis in [Clostridium] scindens ATCC 35704

Class: Amino-acid biosynthesis. Proteins placed by automatic annotation (unreviewed entries).

Sub-pathway: L-isoleucine from 2-oxobutanoate
Step 1 of 4: acetolactate synthase (EC 2.2.1.6). Genes: ilvB_1 (HDCHBGLK_02849, B0NB86), ilvH_2 (HDCHBGLK_03394, A0A494WQT3), ilvH_1 (HDCHBGLK_03144, A0A494WV39), ilvB_2 (HDCHBGLK_03395, A0A494WWS3)
  2 pyruvate + H(+) = (2S)-2-acetolactate + CO2 [RHEA:25249]
Step 2 of 4: ketol-acid reductoisomerase (NADP(+)) (EC 1.1.1.86); ketol-acid reductoisomerase [NAD(P)(+)] (EC 1.1.1.383). Genes: ilvC (HDCHBGLK_03143, B0NAC4)
  (2R)-2,3-dihydroxy-3-methylbutanoate + NADP(+) = (2S)-2-acetolactate + NADPH + H(+) [RHEA:22068]
  (2R,3R)-2,3-dihydroxy-3-methylpentanoate + NADP(+) = (S)-2-ethyl-2-hydroxy-3-oxobutanoate + NADPH + H(+) [RHEA:13493]
Step 3 of 4: dihydroxy-acid dehydratase (EC 4.2.1.9). Genes: ilvD (HDCHBGLK_02848, B0NB87)
  (2R)-2,3-dihydroxy-3-methylbutanoate = 3-methyl-2-oxobutanoate + H2O [RHEA:24809]
  (2R,3R)-2,3-dihydroxy-3-methylpentanoate = (S)-3-methyl-2-oxopentanoate + H2O [RHEA:27694]
Step 4 of 4: branched-chain-amino-acid transaminase (EC 2.6.1.42). Genes: ilvE (HDCHBGLK_03393, A0A494WSH4)
  L-isoleucine + 2-oxoglutarate = (S)-3-methyl-2-oxopentanoate + L-glutamate [RHEA:24801]
  L-leucine + 2-oxoglutarate = 4-methyl-2-oxopentanoate + L-glutamate [RHEA:18321]
  L-valine + 2-oxoglutarate = 3-methyl-2-oxobutanoate + L-glutamate [RHEA:24813]
